Organism: Arenibacter palladensis. Proteins placed by automatic annotation (unreviewed entries).

Sub-pathway: pyridoxine 5'-phosphate from D-erythrose 4-phosphate
Step 3 of 5: phosphoserine transaminase (EC 2.6.1.52). Genes: serC (SAMN03080594_102501, A0A1M4YM82)
  O-phospho-L-serine + 2-oxoglutarate = 3-phosphooxypyruvate + L-glutamate [RHEA:14329]
  4-(phosphooxy)-L-threonine + 2-oxoglutarate = (R)-3-hydroxy-2-oxo-4-phosphooxybutanoate + L-glutamate [RHEA:16573]
Step 5 of 5: pyridoxine 5'-phosphate synthase (EC 2.6.99.2). Genes: pdxJ (SAMN03080594_11128, A0A1M5GEU2)
  3-amino-2-oxopropyl phosphate + 1-deoxy-D-xylulose 5-phosphate = pyridoxine 5'-phosphate + phosphate + 2 H2O + H(+) [RHEA:15265]

Pathway: pyridoxine 5'-phosphate biosynthesis (cofactor biosynthesis) in Arenibacter palladensis.
